pcdh1gb9
Organism: Danio rerio

Ligands in cell-cell communication lists:
1. pcdh1gb9: listed by ConnectomeDB2025; inferred from the human pair; PMID 25171406, 20679223, 27068704, 35253643